MapMan bin: Multi-process regulation > Programmed Cell Death (PCD) system > CPR5-CKI signalling pathway > regulatory nucleoporin (CPR5)
Species: Oryza alta
Database: MapMan bin assignment (PLAZA 5.0)
Identifier: 27.2.9.1
Parent bin: Multi-process regulation > Programmed Cell Death (PCD) system > CPR5-CKI signalling pathway

Genes assigned to this bin (7):
GWHGAZTO006646 GWHGAZTO006647 GWHGAZTO021005 GWHGAZTO058959 GWHGAZTO006645 GWHGAZTO072614 GWHGAZTO006635
